Organism: Tatumella morbirosei. Proteins placed by automatic annotation (unreviewed entries).

Sub-pathway: GMP from guanine
Step 1 of 1: hypoxanthine phosphoribosyltransferase (EC 2.4.2.8); xanthine phosphoribosyltransferase (EC 2.4.2.22). Genes: gpt (HA49_18435, A0A095T2Q3)
  GMP + diphosphate = guanine + 5-phospho-alpha-D-ribose 1-diphosphate [RHEA:25424]
  IMP + diphosphate = hypoxanthine + 5-phospho-alpha-D-ribose 1-diphosphate [RHEA:17973]
  XMP + diphosphate = xanthine + 5-phospho-alpha-D-ribose 1-diphosphate [RHEA:10800]

Not placed at a step:
Member: inosine kinase (EC 2.7.1.73). Genes: gsk (HA49_08215, A0A095TE85)
  guanosine + ATP = GMP + ADP + H(+) [RHEA:27710]
  inosine + ATP = IMP + ADP + H(+) [RHEA:21140]

Pathway: GMP biosynthesis via salvage pathway (purine metabolism) in Tatumella morbirosei.
